Oxidative phosphorylation - Geobacillus kaustophilus
KEGG pathway gka00190
Organism: Geobacillus kaustophilus (Prokaryotes > Bacteria > Bacilli > Geobacillus)
Derived from the reference map by orthology, which does not show that the pathway is active here.
Class: Metabolism > Energy metabolism

## Reactions
Succinate + Quinone => Fumarate + Hydroquinone. Quinone + Succinate <=> Hydroquinone + Fumarate (R02164, EC 1.3.5.1). Catalysed by succinate dehydrogenase flavoprotein subunit: sdhA (GK2672); succinate dehydrogenase iron-sulfur subunit: sdhB (GK2671); succinate dehydrogenase cytochrome b subunit: sdhC (GK2673).
Ubiquinone + NADH + H+ => Ubiquinol + NAD+. Ubiquinone + NADH + H+ + 4 H+ <=> Ubiquinol + NAD+ + 4 H+ (R11945, EC 7.1.1.2). Catalysed by NADH-quinone oxidoreductase subunit A: GK3356; NADH-quinone oxidoreductase subunit B: GK3355; NADH-quinone oxidoreductase subunit C: GK3354; NADH-quinone oxidoreductase subunit D: GK3353; NADH-quinone oxidoreductase subunit H: GK3352; NADH-quinone oxidoreductase subunit I: GK3350; NADH-quinone oxidoreductase subunit J: GK3349; NADH-quinone oxidoreductase subunit K: GK3348; NADH-quinone oxidoreductase subunit L: GK3347; NADH-quinone oxidoreductase subunit M: GK3346; NADH-quinone oxidoreductase subunit N: GK3345.

## Other genes on the map
GK2953: NADH dehydrogenase [K03885; EC 1.6.5.9]
GK0894: menaquinol-cytochrome c reductase iron-sulfur subunit [K03886; EC 7.1.1.8]
qcrA (GK2192): menaquinol-cytochrome c reductase iron-sulfur subunit (Rieske iron-sulfur protein) [K03886; EC 7.1.1.8]
qcrB (GK2191): menaquinol-cytochrome c reductase cytochrome b subunit [K03887; EC 7.1.1.8]
qcrC (GK2190): menaquinol-cytochrome c reductase cytochrome b/c subunit [K03888; EC 7.1.1.8]
ctaB (GK1081): heme O synthetase [K02257; EC 2.5.1.141]
ctaF (GK1085): cytochrome c oxidase subunit IV [K02277; EC 7.1.1.9]
ctaE (GK1084): cytochrome c oxidase subunit III [K02276; EC 7.1.1.9]
ctaD (GK1083): cytochrome c oxidase subunit I [K02274; EC 7.1.1.9]
GK1546: cytochrome c oxidase (b(o/a)3-type) chain I [K02274; EC 7.1.1.9]
GK1671: cytochrome c oxidase (b(o/a)3-type) chain I [K02274; EC 7.1.1.9]
ctaC (GK1082): cytochrome c oxidase subunit II [K02275; EC 7.1.1.9]
GK1547: cytochrome c oxidase (b(o/a)3-type) chain II [K02275; EC 7.1.1.9]
GK1670: cytochrome c oxidase (b(o/a)3-type) chain II [K02275; EC 7.1.1.9]
ctaA (GK1080): heme O oxygenase [K02259; EC 1.17.99.9]
GK1669: cytochrome aa3 controlling protein [K02259; EC 1.17.99.9]
qoxD (GK3456): cytochrome aa3 quinol oxidase subunit IV [K02829; EC 7.1.1.5]
qoxC (GK3457): cytochrome aa3 quinol oxidase subunit III [K02828; EC 7.1.1.5]
qoxB (GK3458): cytochrome aa3 quinol oxidase subunit I [K02827; EC 7.1.1.5]
qoxA (GK3459): cytochrome aa3 quinol oxidase subunit II [K02826; EC 7.1.1.5]
GK0604: cytochrome bd-type ubiquinol oxidase subunit I [K00425; EC 7.1.1.7]
GK2084: cytochrome bd-type ubiquinol oxidase subunit I [K00425; EC 7.1.1.7]
GK0605: cytochrome bd-type ubiquinol oxidase subunit II [K00426; EC 7.1.1.7]
GK2083: cytochrome bd-type ubiquinol oxidase subunit II [K00426; EC 7.1.1.7]
GK3360: F0F1-type ATP synthasealpha chain [K02111; EC 7.1.2.2, 7.2.2.1]
GK3358: F0F1-type ATP synthasebeta chain [K02112; EC 7.1.2.2, 7.2.2.1]
GK3359: F0F1-type ATP synthasegamma chain [K02115]
GK3361: F0F1-type ATP synthasedelta chain [K02113]
GK3357: F0F1-type ATP synthaseepsilon chain [K02114]
GK3364: F0F1-type ATP synthaseA chain [K02108]
GK3362: F0F1-type ATP synthaseB chain [K02109]
GK3363: F0F1-type ATP synthaseC chain [K02110]
GK2246: inorganic pyrophosphatase (pyrophosphate phospho-hydrolase) [K01507; EC 3.6.1.1]
GK3079: phosphoglycolate phosphatase [K06019; EC 3.6.1.1]

## Modules complete in this genome
Cytochrome bc1 complex respiratory unit (M00151)
Cytochrome c oxidase, prokaryotes (M00155)
Cytochrome aa3-600 menaquinol oxidase (M00416)
F-type ATPase, prokaryotes and chloroplasts (M00157)
